FMN biosynthesis in Jiangella ureilytica

Class: Cofactor biosynthesis. Proteins placed by automatic annotation (unreviewed entries).

Sub-pathway: FMN from riboflavin (ATP route)
Step 1 of 1: riboflavin kinase (EC 2.7.1.26); FAD synthase (EC 2.7.7.2). Genes: E1212_00630 (A0A4R4S2I3)
  riboflavin + ATP = FMN + ADP + H(+) [RHEA:14357]
  FMN + ATP + H(+) = FAD + diphosphate [RHEA:17237]
